EMBL GEMs Cellvibrio mixtus subsp mixtus J3 8: Glycerophospholipid metabolism (part 2 of 2)
Organism: Cellvibrio mixtus subsp mixtus J3 8
166 reactions and 16 genes.
The model file names no subsystems; reactions are grouped by the subsystem or pathway that their identifiers have in BiGG, VMH, KEGG or MetaCyc, so a group may be only a fragment of its pathway.

- Glycerol 3-phosphate + Cis-hexadec-9-enoyl-[acyl-carrier protein] (n-C16:1) => 1-hexadec-9-enoyl-sn-glycerol 3-phosphate + Acyl carrier protein in the cytosol. Glycerol-3-phosphate acyltransferase (C16:1) (EC 2.3.1.15), no gene assigned.
- Glycerol 3-phosphate + Octadecanoyl-ACP (n-C18:0ACP) => 1-octadecanoyl-sn-glycerol 3-phosphate + Acyl carrier protein in the cytosol. Glycerol-3-phosphate acyltransferase (C18:0) (EC 2.3.1.15), no gene assigned.
- Glycerol 3-phosphate + Cis-octadec-11-enoyl-[acyl-carrier protein] (n-C18:1) => 1-octadec-11-enoyl-sn-glycerol 3-phosphate + Acyl carrier protein in the cytosol. Glycerol-3-phosphate acyltransferase (C18:1) (EC 2.3.1.15), no gene assigned.
- Glycerol 3-phosphate + NAD+ <=> Dihydroxyacetone phosphate + H+ + NADH in the cytosol. Glycerol-3-phosphate dehydrogenase (NAD) (EC 1.1.1.94), encoded by WP_039912620.1.
- H2O + Phosphatidylglycerophosphate (didodecanoyl, n-C12:0) => Phosphatidylglycerol (didodecanoyl, n-C12:0) + Phosphate in the periplasm. Phosphatidylglycerol phosphate phosphatase (periplasm, n-C14:0) (EC 3.1.3.27), encoded by WP_039911888.1.
- 2 Phosphatidylglycerol (didodecanoyl, n-C12:0) <=> Cardiolipin (tetradodecanoyl, n-C12:0) + Glycerol in the periplasm. Cardiolipin synthase (periplasmic, n-C12:0), encoded by WP_084127888.1.
- Cardiolipin (tetradodecanoyl, n-C12:0) + H2O => H+ + 1,2-didodecanoyl-sn-glycerol 3-phosphate + Phosphatidylglycerol (didodecanoyl, n-C12:0) in the periplasm. Cardiolipin hydrolase (periplasm, n-C12:0), no gene assigned.
- H2O + 1,2-didodecanoyl-sn-glycerol 3-phosphate => 1-dodecanoyl-sn-glycerol 3-phosphate + Dodecanoate (n-C12:0) + H+ in the periplasm. Phospholipase A2 (phosphatidate, n-C12:0) (periplasm) (EC 3.1.1.4), encoded by WP_039914814.1.
- 1-dodecanoyl-sn-glycerol 3-phosphate + H2O => Dodecanoate (n-C12:0) + Glycerol 3-phosphate + H+ in the periplasm. Lysophospholipase L1 (2-acylglycerophosphotidate, n-C12:0) (periplasm) (EC 3.1.1.5), encoded by WP_039912043.1.
- H2O + Phosphatidylglycerol (didodecanoyl, n-C12:0) => 2-Acyl-sn-glycero-3-phosphoglycerol (n-C12:0) + Dodecanoate (n-C12:0) + H+ in the periplasm. Phospholipase A1 (phosphatidylglycerol, n-C12:0) (periplasm), encoded by WP_039914814.1.
- H2O + Phosphatidylglycerol (didodecanoyl, n-C12:0) => 1-Acyl-sn-glycero-3-phosphoglycerol (n-C12:0) + Dodecanoate (n-C12:0) + H+ in the periplasm. Phospholipase A2 (phosphatidylglycerol, n-C12:0) (periplasm), encoded by WP_039914814.1.
- 1-Acyl-sn-glycero-3-phosphoglycerol (n-C12:0) + H2O => Dodecanoate (n-C12:0) + Glycerophosphoglycerol + H+ in the periplasm. Lysophospholipase L1 (2-acylglycerophosphoglycerol, n-C12:0) (periplasm), encoded by WP_039912043.1.
- 2 Phosphatidylglycerol (ditetradecanoyl, n-C14:0) <=> Cardiolipin (tetratetradecanoyl, n-C14:0) + Glycerol in the periplasm. Cardiolipin synthase (periplasmic, n-C14:0), encoded by WP_084127888.1.
- Cardiolipin (tetratetradecanoyl, n-C14:0) + H2O => H+ + 1,2-ditetradecanoyl-sn-glycerol 3-phosphate + Phosphatidylglycerol (ditetradecanoyl, n-C14:0) in the periplasm. Cardiolipin hydrolase (periplasm, n-C14:0), no gene assigned.
- H2O + 1,2-ditetradecanoyl-sn-glycerol 3-phosphate => 1-tetradecanoyl-sn-glycerol 3-phosphate + H+ + Tetradecanoate (n-C14:0) in the periplasm. Phospholipase A2 (phosphatidate, n-C14:0) (periplasm) (EC 3.1.1.4), encoded by WP_039914814.1.
- 1-tetradecanoyl-sn-glycerol 3-phosphate + H2O => Glycerol 3-phosphate + H+ + Tetradecanoate (n-C14:0) in the periplasm. Lysophospholipase L1 (2-acylglycerophosphotidate, n-C14:0) (periplasm) (EC 3.1.1.5), encoded by WP_039912043.1.
- H2O + Phosphatidylglycerol (ditetradecanoyl, n-C14:0) => 2-Acyl-sn-glycero-3-phosphoglycerol (n-C14:0) + H+ + Tetradecanoate (n-C14:0) in the periplasm. Phospholipase A1 (phosphatidylglycerol, n-C14:0) (periplasm), encoded by WP_039914814.1.
- H2O + Phosphatidylglycerol (ditetradecanoyl, n-C14:0) => 1-Acyl-sn-glycero-3-phosphoglycerol (n-C14:0) + H+ + Tetradecanoate (n-C14:0) in the periplasm. Phospholipase A2 (phosphatidylglycerol, n-C14:0) (periplasm), encoded by WP_039914814.1.
- 1-Acyl-sn-glycero-3-phosphoglycerol (n-C14:0) + H2O => Glycerophosphoglycerol + H+ + Tetradecanoate (n-C14:0) in the periplasm. Lysophospholipase L1 (2-acylglycerophosphoglycerol, n-C14:0) (periplasm), encoded by WP_039912043.1.
- 2 Phosphatidylglycerol (ditetradec-7-enoyl, n-C14:1) <=> Cardiolipin (tetratetradec-7-enoyl, n-C14:1) + Glycerol in the periplasm. Cardiolipin synthase (periplasmic, n-C14:1), encoded by WP_084127888.1.
- Cardiolipin (tetratetradec-7-enoyl, n-C14:1) + H2O => H+ + 1,2-ditetradec-7-enoyl-sn-glycerol 3-phosphate + Phosphatidylglycerol (ditetradec-7-enoyl, n-C14:1) in the periplasm. Cardiolipin hydrolase (periplasm, n-C14:1), no gene assigned.
- H2O + 1,2-ditetradec-7-enoyl-sn-glycerol 3-phosphate => 1-tetradec-7-enoyl-sn-glycerol 3-phosphate + H+ + Tetradecenoate (n-C14:1) in the periplasm. Phospholipase A2 (phosphatidate, n-C14:1) (periplasm) (EC 3.1.1.4), encoded by WP_039914814.1.
- 1-tetradec-7-enoyl-sn-glycerol 3-phosphate + H2O => Glycerol 3-phosphate + H+ + Tetradecenoate (n-C14:1) in the periplasm. Lysophospholipase L1 (2-acylglycerophosphotidate, n-C14:1) (periplasm) (EC 3.1.1.5), encoded by WP_039912043.1.
- H2O + Phosphatidylglycerol (ditetradec-7-enoyl, n-C14:1) => 2-Acyl-sn-glycero-3-phosphoglycerol (n-C14:1) + H+ + Tetradecenoate (n-C14:1) in the periplasm. Phospholipase A1 (phosphatidylglycerol, n-C14:1) (periplasm), encoded by WP_039914814.1.
- H2O + Phosphatidylglycerol (ditetradec-7-enoyl, n-C14:1) => 1-Acyl-sn-glycero-3-phosphoglycerol (n-C14:1) + H+ + Tetradecenoate (n-C14:1) in the periplasm. Phospholipase A2 (phosphatidylglycerol, n-C14:1) (periplasm), encoded by WP_039914814.1.
- 1-Acyl-sn-glycero-3-phosphoglycerol (n-C14:1) + H2O => Glycerophosphoglycerol + H+ + Tetradecenoate (n-C14:1) in the periplasm. Lysophospholipase L1 (2-acylglycerophosphoglycerol, n-C14:1) (periplasm), encoded by WP_039912043.1.
- 2 Phosphatidylglycerol (dihexadecanoyl, n-C16:0) <=> Cardiolipin (tetrahexadecanoyl, n-C16:0) + Glycerol in the periplasm. Cardiolipin synthase (periplasmic, n-C16:0), encoded by WP_084127888.1.
- Cardiolipin (tetrahexadecanoyl, n-C16:0) + H2O => H+ + 1,2-dihexadecanoyl-sn-glycerol 3-phosphate + Phosphatidylglycerol (dihexadecanoyl, n-C16:0) in the periplasm. Cardiolipin hydrolase (periplasm, n-C16:0), no gene assigned.
- H2O + 1,2-dihexadecanoyl-sn-glycerol 3-phosphate => 1-hexadecanoyl-sn-glycerol 3-phosphate + H+ + Hexadecanoate (n-C16:0) in the periplasm. Phospholipase A2 (phosphatidate, n-C16:0) (periplasm) (EC 3.1.1.4), encoded by WP_039914814.1.
- 1-hexadecanoyl-sn-glycerol 3-phosphate + H2O => Glycerol 3-phosphate + H+ + Hexadecanoate (n-C16:0) in the periplasm. Lysophospholipase L1 (2-acylglycerophosphotidate, n-C16:0) (periplasm) (EC 3.1.1.5), encoded by WP_039912043.1.
- H2O + Phosphatidylglycerol (dihexadecanoyl, n-C16:0) => 2-Acyl-sn-glycero-3-phosphoglycerol (n-C16:0) + H+ + Hexadecanoate (n-C16:0) in the periplasm. Phospholipase A1 (phosphatidylglycerol, n-C16:0) (periplasm), encoded by WP_039914814.1.
- H2O + Phosphatidylglycerol (dihexadecanoyl, n-C16:0) => 1-Acyl-sn-glycero-3-phosphoglycerol (n-C16:0) + H+ + Hexadecanoate (n-C16:0) in the periplasm. Phospholipase A2 (phosphatidylglycerol, n-C16:0) (periplasm), encoded by WP_039914814.1.
- 1-Acyl-sn-glycero-3-phosphoglycerol (n-C16:0) + H2O => Glycerophosphoglycerol + H+ + Hexadecanoate (n-C16:0) in the periplasm. Lysophospholipase L1 (2-acylglycerophosphoglycerol, n-C16:0) (periplasm), encoded by WP_039912043.1.
- 2 Phosphatidylglycerol (dihexadec-9-enoyl, n-C16:1) <=> Cardiolipin (tetrahexadec-9-enoyl, n-C16:1) + Glycerol in the periplasm. Cardiolipin synthase (periplasmic, n-C16:1), encoded by WP_084127888.1.
- Cardiolipin (tetrahexadec-9-enoyl, n-C16:1) + H2O => H+ + 1,2-dihexadec-9-enoyl-sn-glycerol 3-phosphate + Phosphatidylglycerol (dihexadec-9-enoyl, n-C16:1) in the periplasm. Cardiolipin hydrolase (periplasm, n-C16:1), no gene assigned.
- H2O + 1,2-dihexadec-9-enoyl-sn-glycerol 3-phosphate => 1-hexadec-9-enoyl-sn-glycerol 3-phosphate + H+ + Hexadecenoate (n-C16:1) in the periplasm. Phospholipase A2 (phosphatidate, n-C16:1) (periplasm), encoded by WP_039914814.1.
- 1-hexadec-9-enoyl-sn-glycerol 3-phosphate + H2O => Glycerol 3-phosphate + H+ + Hexadecenoate (n-C16:1) in the periplasm. Lysophospholipase L1 (2-acylglycerophosphotidate, n-C16:1) (periplasm), encoded by WP_039912043.1.
- H2O + Phosphatidylglycerol (dihexadec-9-enoyl, n-C16:1) => 2-Acyl-sn-glycero-3-phosphoglycerol (n-C16:1) + H+ + Hexadecenoate (n-C16:1) in the periplasm. Phospholipase A1 (phosphatidylglycerol, n-C16:1) (periplasm), encoded by WP_039914814.1.
- H2O + Phosphatidylglycerol (dihexadec-9-enoyl, n-C16:1) => 1-Acyl-sn-glycero-3-phosphoglycerol (n-C16:1) + H+ + Hexadecenoate (n-C16:1) in the periplasm. Phospholipase A2 (phosphatidylglycerol, n-C16:1) (periplasm), encoded by WP_039914814.1.
- 1-Acyl-sn-glycero-3-phosphoglycerol (n-C16:1) + H2O => Glycerophosphoglycerol + H+ + Hexadecenoate (n-C16:1) in the periplasm. Lysophospholipase L1 (2-acylglycerophosphoglycerol, n-C16:1) (periplasm), encoded by WP_039912043.1.
- 2 Phosphatidylglycerol (dioctadecanoyl, n-C18:0) <=> Cardiolipin (tetraoctadecanoyl, n-C18:0) + Glycerol in the periplasm. Cardiolipin synthase (periplasmic, n-C18:0), encoded by WP_084127888.1.
- Cardiolipin (tetraoctadecanoyl, n-C18:0) + H2O => H+ + 1,2-dioctadecanoyl-sn-glycerol 3-phosphate + Phosphatidylglycerol (dioctadecanoyl, n-C18:0) in the periplasm. Cardiolipin hydrolase (periplasm, n-C18:0), no gene assigned.
- H2O + 1,2-dioctadecanoyl-sn-glycerol 3-phosphate => 1-octadecanoyl-sn-glycerol 3-phosphate + H+ + Octadecanoate (n-C18:0) in the periplasm. Phospholipase A2 (phosphatidate, n-C18:0) (periplasm) (EC 3.1.1.4), encoded by WP_039914814.1.
- 1-octadecanoyl-sn-glycerol 3-phosphate + H2O => Glycerol 3-phosphate + H+ + Octadecanoate (n-C18:0) in the periplasm. Lysophospholipase L1 (2-acylglycerophosphotidate, n-C18:0) (periplasm) (EC 3.1.1.5), encoded by WP_039912043.1.
- H2O + Phosphatidylglycerol (dioctadecanoyl, n-C18:0) => 2-Acyl-sn-glycero-3-phosphoglycerol (n-C18:0) + H+ + Octadecanoate (n-C18:0) in the periplasm. Phospholipase A1 (phosphatidylglycerol, n-C18:0) (periplasm), encoded by WP_039914814.1.
- H2O + Phosphatidylglycerol (dioctadecanoyl, n-C18:0) => 1-Acyl-sn-glycero-3-phosphoglycerol (n-C18:0) + H+ + Octadecanoate (n-C18:0) in the periplasm. Phospholipase A2 (phosphatidylglycerol, n-C18:0) (periplasm), encoded by WP_039914814.1.
- 1-Acyl-sn-glycero-3-phosphoglycerol (n-C18:0) + H2O => Glycerophosphoglycerol + H+ + Octadecanoate (n-C18:0) in the periplasm. Lysophospholipase L1 (2-acylglycerophosphoglycerol, n-C18:0) (periplasm), encoded by WP_039912043.1.
- 2 Phosphatidylglycerol (dioctadec-11-enoyl, n-C18:1) <=> Cardiolipin (tetraoctadec-11-enoyl, n-C18:1) + Glycerol in the periplasm. Cardiolipin synthase (periplasmic, n-C18:1), encoded by WP_084127888.1.
- Cardiolipin (tetraoctadec-11-enoyl, n-C18:1) + H2O => H+ + 1,2-dioctadec-11-enoyl-sn-glycerol 3-phosphate + Phosphatidylglycerol (dioctadec-11-enoyl, n-C18:1) in the periplasm. Cardiolipin hydrolase (periplasm, n-C18:1), no gene assigned.
- H2O + 1,2-dioctadec-11-enoyl-sn-glycerol 3-phosphate => 1-octadec-11-enoyl-sn-glycerol 3-phosphate + H+ + Octadecenoate (n-C18:1) in the periplasm. Phospholipase A2 (phosphatidate, n-C18:1) (periplasm), encoded by WP_039914814.1.
- 1-octadec-11-enoyl-sn-glycerol 3-phosphate + H2O => Glycerol 3-phosphate + H+ + Octadecenoate (n-C18:1) in the periplasm. Lysophospholipase L1 (2-acylglycerophosphotidate, n-C18:1) (periplasm), encoded by WP_039912043.1.
- H2O + Phosphatidylglycerol (dioctadec-11-enoyl, n-C18:1) => 2-Acyl-sn-glycero-3-phosphoglycerol (n-C18:1) + H+ + Octadecenoate (n-C18:1) in the periplasm. Phospholipase A1 (phosphatidylglycerol, n-C18:1) (periplasm), encoded by WP_039914814.1.
- H2O + Phosphatidylglycerol (dioctadec-11-enoyl, n-C18:1) => 1-Acyl-sn-glycero-3-phosphoglycerol (n-C18:1) + H+ + Octadecenoate (n-C18:1) in the periplasm. Phospholipase A2 (phosphatidylglycerol, n-C18:1) (periplasm), encoded by WP_039914814.1.
- 1-Acyl-sn-glycero-3-phosphoglycerol (n-C18:1) + H2O => Glycerophosphoglycerol + H+ + Octadecenoate (n-C18:1) in the periplasm. Lysophospholipase L1 (2-acylglycerophosphoglycerol, n-C18:1) (periplasm), encoded by WP_039912043.1.
- H2O + Phosphatidylglycerophosphate (ditetradecanoyl, n-C14:0) => Phosphatidylglycerol (ditetradecanoyl, n-C14:0) + Phosphate in the periplasm. Phosphatidylglycerol phosphate phosphatase (periplasm, n-C14:0), encoded by WP_039911888.1.
- H2O + Phosphatidylglycerophosphate (ditetradec-7-enoyl, n-C14:1) => Phosphatidylglycerol (ditetradec-7-enoyl, n-C14:1) + Phosphate in the periplasm. Phosphatidylglycerol phosphate phosphatase (periplasm, n-C14:1), encoded by WP_039911888.1.
- H2O + Phosphatidylglycerophosphate (dihexadecanoyl, n-C16:0) => Phosphatidylglycerol (dihexadecanoyl, n-C16:0) + Phosphate in the periplasm. Phosphatidylglycerol phosphate phosphatase (periplasm, n-C16:0) (EC 3.1.3.27), encoded by WP_039911888.1.
- H2O + Phosphatidylglycerophosphate (dihexadec-9-enoyl, n-C16:1) => Phosphatidylglycerol (dihexadec-9-enoyl, n-C16:1) + Phosphate in the periplasm. Phosphatidylglycerol phosphate phosphatase (periplasm, n-C16:1) (EC 3.1.3.27), encoded by WP_039911888.1.
- H2O + Phosphatidylglycerophosphate (dioctadecanoyl, n-C18:0) => Phosphatidylglycerol (dioctadecanoyl, n-C18:0) + Phosphate in the periplasm. Phosphatidylglycerol phosphate phosphatase (periplasm, n-C18:0) (EC 3.1.3.27), encoded by WP_039911888.1.
- H2O + Phosphatidylglycerophosphate (dioctadec-11-enoyl, n-C18:1) => Phosphatidylglycerol (dioctadec-11-enoyl, n-C18:1) + Phosphate in the periplasm. Phosphatidylglycerol phosphate phosphatase (periplasm, n-C18:1) (EC 3.1.3.27), encoded by WP_039911888.1.
- H2O + Phosphatidylethanolamine (didodecanoyl, n-C12:0) => 2-Acyl-sn-glycero-3-phosphoethanolamine (n-C12:0) + Dodecanoate (n-C12:0) + H+ in the periplasm. Phospholipase A1 (phosphatidylethanolamine, n-C12:0) (periplasm), encoded by WP_039914814.1.
- H2O + Phosphatidylethanolamine (ditetradecanoyl, n-C14:0) => 2-Acyl-sn-glycero-3-phosphoethanolamine (n-C14:0) + H+ + Tetradecanoate (n-C14:0) in the periplasm. Phospholipase A1 (phosphatidylethanolamine, n-C14:0) (periplasm), encoded by WP_039914814.1.
- H2O + Phosphatidylethanolamine (ditetradec-7-enoyl, n-C14:1) => 2-Acyl-sn-glycero-3-phosphoethanolamine (n-C14:1) + H+ + Tetradecenoate (n-C14:1) in the periplasm. Phospholipase A1 (phosphatidylethanolamine, n-C14:1) (periplasm), encoded by WP_039914814.1.
- H2O + Phosphatidylethanolamine (dihexadecanoyl, n-C16:0) => 2-Acyl-sn-glycero-3-phosphoethanolamine (n-C16:0) + H+ + Hexadecanoate (n-C16:0) in the periplasm. Phospholipase A1 (phosphatidylethanolamine, n-C16:0) (periplasm) (EC 3.1.1.32), encoded by WP_039914814.1.
- H2O + Phosphatidylethanolamine (dihexadec-9enoyl, n-C16:1) => 2-Acyl-sn-glycero-3-phosphoethanolamine (n-C16:1) + H+ + Hexadecenoate (n-C16:1) in the periplasm. Phospholipase A1 (phosphatidylethanolamine, n-C16:1) (periplasm), encoded by WP_039914814.1.
- H2O + Phosphatidylethanolamine (dioctadecanoyl, n-C18:0) => 2-Acyl-sn-glycero-3-phosphoethanolamine (n-C18:0) + H+ + Octadecanoate (n-C18:0) in the periplasm. Phospholipase A1 (phosphatidylethanolamine, n-C18:0) (periplasm) (EC 3.1.1.32), encoded by WP_039914814.1.
- H2O + Phosphatidylethanolamine (dioctadec-11-enoyl, n-C18:1) => 2-Acyl-sn-glycero-3-phosphoethanolamine (n-C18:1) + H+ + Octadecenoate (n-C18:1) in the periplasm. Phospholipase A1 (phosphatidylethanolamine, n-C18:1) (periplasm), encoded by WP_039914814.1.
- H2O + Phosphatidylethanolamine (didodecanoyl, n-C12:0) => 1-Acyl-sn-glycero-3-phosphoethanolamine (n-C12:0) + Dodecanoate (n-C12:0) + H+ in the periplasm. Phospholipase A2 (phosphatidylethanolamine, n-C12:0) (periplasm), encoded by WP_039914814.1.
- 1-Acyl-sn-glycero-3-phosphoethanolamine (n-C12:0) + H2O => Dodecanoate (n-C12:0) + Sn-Glycero-3-phosphoethanolamine + H+ in the periplasm. Lysophospholipase L1 (2-acylglycerophosphoethanolamine, n-C12:0) (periplasm), encoded by WP_039912043.1.
- H2O + Phosphatidylethanolamine (ditetradecanoyl, n-C14:0) => 1-Acyl-sn-glycero-3-phosphoethanolamine (n-C14:0) + H+ + Tetradecanoate (n-C14:0) in the periplasm. Phospholipase A2 (phosphatidylethanolamine, n-C14:0) (periplasm), encoded by WP_039914814.1.
- 1-Acyl-sn-glycero-3-phosphoethanolamine (n-C14:0) + H2O => Sn-Glycero-3-phosphoethanolamine + H+ + Tetradecanoate (n-C14:0) in the periplasm. Lysophospholipase L1 (2-acylglycerophosphoethanolamine, n-C14:0) (periplasm), encoded by WP_039912043.1.
- H2O + Phosphatidylethanolamine (ditetradec-7-enoyl, n-C14:1) => 1-Acyl-sn-glycero-3-phosphoethanolamine (n-C14:1) + H+ + Tetradecenoate (n-C14:1) in the periplasm. Phospholipase A2 (phosphatidylethanolamine, n-C14:1) (periplasm), encoded by WP_039914814.1.
- 1-Acyl-sn-glycero-3-phosphoethanolamine (n-C14:1) + H2O => Sn-Glycero-3-phosphoethanolamine + H+ + Tetradecenoate (n-C14:1) in the periplasm. Lysophospholipase L1 (2-acylglycerophosphoethanolamine, n-C14:1) (periplasm), encoded by WP_039912043.1.
- H2O + Phosphatidylethanolamine (dihexadecanoyl, n-C16:0) => 1-Acyl-sn-glycero-3-phosphoethanolamine (n-C16:0) + H+ + Hexadecanoate (n-C16:0) in the periplasm. Phospholipase A2 (phosphatidylethanolamine, n-C16:0) (periplasm), encoded by WP_039914814.1.
- 1-Acyl-sn-glycero-3-phosphoethanolamine (n-C16:0) + H2O => Sn-Glycero-3-phosphoethanolamine + H+ + Hexadecanoate (n-C16:0) in the periplasm. Lysophospholipase L1 (2-acylglycerophosphoethanolamine, n-C16:0) (periplasm), encoded by WP_039912043.1.
- H2O + Phosphatidylethanolamine (dihexadec-9enoyl, n-C16:1) => 1-Acyl-sn-glycero-3-phosphoethanolamine (n-C16:1) + H+ + Hexadecenoate (n-C16:1) in the periplasm. Phospholipase A2 (phosphatidylethanolamine, n-C16:1) (periplasm), encoded by WP_039914814.1.
- 1-Acyl-sn-glycero-3-phosphoethanolamine (n-C16:1) + H2O => Sn-Glycero-3-phosphoethanolamine + H+ + Hexadecenoate (n-C16:1) in the periplasm. Lysophospholipase L1 (2-acylglycerophosphoethanolamine, n-C16:1) (periplasm), encoded by WP_039912043.1.
- H2O + Phosphatidylethanolamine (dioctadecanoyl, n-C18:0) => 1-Acyl-sn-glycero-3-phosphoethanolamine (n-C18:0) + H+ + Octadecanoate (n-C18:0) in the periplasm. Phospholipase A2 (phosphatidylethanolamine, n-C18:0) (periplasm), encoded by WP_039914814.1.
- 1-Acyl-sn-glycero-3-phosphoethanolamine (n-C18:0) + H2O => Sn-Glycero-3-phosphoethanolamine + H+ + Octadecanoate (n-C18:0) in the periplasm. Lysophospholipase L1 (2-acylglycerophosphoethanolamine, n-C18:0) (periplasm), encoded by WP_039912043.1.
- H2O + Phosphatidylethanolamine (dioctadec-11-enoyl, n-C18:1) => 1-Acyl-sn-glycero-3-phosphoethanolamine (n-C18:1) + H+ + Octadecenoate (n-C18:1) in the periplasm. Phospholipase A2 (phosphatidylethanolamine, n-C18:1) (periplasm), encoded by WP_039914814.1.
- 1-Acyl-sn-glycero-3-phosphoethanolamine (n-C18:1) + H2O => Sn-Glycero-3-phosphoethanolamine + H+ + Octadecenoate (n-C18:1) in the periplasm. Lysophospholipase L1 (2-acylglycerophosphoethanolamine, n-C18:1) (periplasm), encoded by WP_039912043.1.